# Rfc1
Organism: Rattus norvegicus (translated from human by orthology)
Evidence: text mining, prediction, high-throughput screens or automatic expansion of pathway diagrams; not curated as such by hand
Identifier: D3ZFT1

Text-mined or predicted regulation:
1. Csnk1d (Casein kinase I isoform delta) acts on Rfc1 [NetworKIN; PMID 17570479]
2. Csnk2a2 acts on Rfc1 [NetworKIN; PMID 17570479]
3. Prkdc acts on Rfc1 [NetworKIN; PMID 17570479]
4. A6HB98 induces transcription of Rfc1 [ExTRI; PMID 20451541]
5. Transcription factors without a cited paper, each regulates transcription of Rfc1: A6KCI3, Foxp1, Onecut1, Sox13, Zfp658 [ReMap, DoRothEA confidence D]; E2f4, Egr1, Ets1, Fos, Foxa1, Gata3, Hnf4a, Spi1, Tfap2c [PAZAR, DoRothEA confidence D]; E2f6, Max [ENCODE-proximal]
6. Transcription factors without a cited paper, each induces transcription of Rfc1: Sp3 [TFactS, TRRD, DoRothEA confidence D]
7. Phosphorylation at Ser108 by Csnk1d [KEA; PMID 17570479]; Csnk2a2 [KEA; PMID 17570479]